A KEGG organism pathway
Organism: Cupriavidus malaysiensis (Prokaryotes > Bacteria > Betaproteobacteria > Cupriavidus)
Genes are placed on KEGG's reference pathway by orthology. The organism may not use every step.
Only part of this genome's gene assignments is listed here.

[Genes]
- BKK80_19300: ubiquinol-cytochrome c reductase iron-sulfur subunit [K00411; EC 7.1.1.8]

This pathway is Efferocytosis - Cupriavidus malaysiensis.
KEGG pathway cup04148
Class: Cellular Processes > Transport and catabolism
